Organism: Phyllobacterium trifolii. Proteins placed by automatic annotation (unreviewed entries).

Sub-pathway: D-ribose 5-phosphate from beta-D-ribopyranose
Step 2 of 2: ribokinase (EC 2.7.1.15). Genes: rbsK (FHS21_004375, A0A839UGG0)
  D-ribose + ATP = D-ribose 5-phosphate + ADP + H(+) [RHEA:13697]

Not placed at a step:
Member: deoxyribokinase (EC 2.7.1.229). Genes: deoK (FHS21_001251, A0A839U778)
  2-deoxy-D-ribose + ATP = 2-deoxy-D-ribose 5-phosphate + ADP + H(+) [RHEA:30871]

Pathway: D-ribose degradation (carbohydrate metabolism) in Phyllobacterium trifolii.
